Organism: Xenorhabdus thuongxuanensis. Proteins placed by automatic annotation (unreviewed entries).

Sub-pathway: CTP from cytidine
Step 1 of 3: uridine/cytidine kinase (EC 2.7.1.48). Genes: udk (Xentx_00129, A0A1Q5U994)
  cytidine + ATP = CMP + ADP + H(+) [RHEA:24674]
  uridine + ATP = UMP + ADP + H(+) [RHEA:16825]

Pathway: CTP biosynthesis via salvage pathway (pyrimidine metabolism) in Xenorhabdus thuongxuanensis.
